Pantothenate and CoA biosynthesis - Nicrophorus vespilloides (burying beetle)
KEGG pathway nvl00770
Organism: Nicrophorus vespilloides (burying beetle) (Eukaryotes > Animals > Insects > Coleoptera)
Genes are placed on KEGG's reference pathway by orthology. The organism may not use every step.
Class: Metabolism > Metabolism of cofactors and vitamins

## Coenzyme A biosynthesis, pantothenate => CoA (module M00120, complete in this genome)
Step 1: Pantothenate => D-4'-Phosphopantothenate. ATP + Pantothenate <=> ADP + D-4'-Phosphopantothenate (R03018, EC 2.7.1.33). Catalysed by type II pantothenate kinase: fbl (108567424), 108568924.
Step 2: D-4'-Phosphopantothenate => (R)-4'-Phosphopantothenoyl-L-cysteine. ATP + D-4'-Phosphopantothenate + L-Cysteine <=> AMP + Diphosphate + (R)-4'-Phosphopantothenoyl-L-cysteine (R04230, EC 6.3.2.51). Catalysed by phosphopantothenate---cysteine ligase (ATP): 108556490.
Step 3: (R)-4'-Phosphopantothenoyl-L-cysteine => Pantetheine 4'-phosphate. (R)-4'-Phosphopantothenoyl-L-cysteine <=> Pantetheine 4'-phosphate + CO2 (R03269, EC 4.1.1.36). Catalysed by phosphopantothenoylcysteine decarboxylase: 108559978.
Step 4: Pantetheine 4'-phosphate <=> Dephospho-CoA. ATP + Pantetheine 4'-phosphate <=> Diphosphate + Dephospho-CoA (R03035, EC 2.7.7.3). Catalysed by phosphopantetheine adenylyltransferase / dephospho-CoA kinase: 108559308.
Step 5: Dephospho-CoA => CoA. ATP + Dephospho-CoA <=> ADP + CoA (R00130, EC 2.7.1.24). Catalysed by phosphopantetheine adenylyltransferase / dephospho-CoA kinase: 108559308.

## Pyrimidine degradation, uracil => beta-alanine, thymine => 3-aminoisobutanoate (module M00046, complete in this genome)
Step 1: Uracil <=> 5,6-Dihydrouracil. 5,6-Dihydrouracil + NADP+ <=> Uracil + NADPH + H+ (R00978, EC 1.3.1.2). Catalysed by dihydropyrimidine dehydrogenase (NADP+): su(r) (108558313).
Step 2: 5,6-Dihydrouracil => 3-Ureidopropionate. 5,6-Dihydrouracil + H2O <=> 3-Ureidopropionate (R02269, EC 3.5.2.2). Catalysed by dihydropyrimidinase: CRMP (108568743).
Step 3: 3-Ureidopropionate => beta-Alanine. 3-Ureidopropionate + H2O <=> beta-Alanine + CO2 + Ammonia (R00905, EC 3.5.1.6). Catalysed by beta-ureidopropionase: 108561329.
Step 4: New starting compound: Thymine => (R)-5,6-Dihydrothymine. (R)-5,6-Dihydrothymine + NADP+ <=> Thymine + NADPH + H+ (R01415, EC 1.3.1.2). Catalysed by dihydropyrimidine dehydrogenase (NADP+): su(r).
Step 5: (R)-5,6-Dihydrothymine => (R)-3-Ureidoisobutyrate. (R)-5,6-Dihydrothymine + H2O <=> (R)-3-Ureidoisobutyrate (R03055, EC 3.5.2.2). Catalysed by dihydropyrimidinase: CRMP.
Step 6: (R)-3-Ureidoisobutyrate => (R)-3-Amino-2-methylpropanoate. (R)-3-Ureidoisobutyrate + H2O <=> (R)-3-Amino-2-methylpropanoate + CO2 + Ammonia (R04666, EC 3.5.1.6). Catalysed by beta-ureidopropionase: 108561329.

## Further reactions
- L-Valine <=> 3-Methyl-2-oxobutanoic acid. L-Valine + 2-Oxoglutarate <=> 3-Methyl-2-oxobutanoic acid + L-Glutamate (R01214, EC 2.6.1.42). Catalysed by branched-chain amino acid aminotransferase: Bcat (108564054).
- L-Aspartate => beta-Alanine. L-Aspartate <=> beta-Alanine + CO2 (R00489, EC 4.1.1.11). Catalysed by sulfinoalanine decarboxylase / aspartate 1-decarboxylase: 108557224, b (108558385), 108565547.
- 3-Aminopropanal => beta-Alanine. 3-Aminopropanal + NAD+ + H2O <=> beta-Alanine + NADH + H+ (R00904, EC 1.2.1.3). Catalysed by aldehyde dehydrogenase (NAD+): 108566612, 108566979, 108569720.
- Pantetheine => Pantetheine 4'-phosphate. ATP + Pantetheine <=> ADP + Pantetheine 4'-phosphate (R02971, EC 2.7.1.33). Catalysed by type II pantothenate kinase: fbl, 108568924.
- N-((R)-Pantothenoyl)-L-cysteine => (R)-4'-Phosphopantothenoyl-L-cysteine. ATP + N-((R)-Pantothenoyl)-L-cysteine <=> ADP + (R)-4'-Phosphopantothenoyl-L-cysteine (R04391, EC 2.7.1.33). Catalysed by type II pantothenate kinase: fbl, 108568924.

## Modules complete in this genome
- Pyrimidine degradation, uracil => beta-alanine, thymine => 3-aminoisobutanoate (M00046)
- Coenzyme A biosynthesis, pantothenate => CoA (M00120)
